S-adenosyl-L-methionine biosynthesis in Candidatus Liberibacter americanus str. Sao Paulo

Class: Amino-acid biosynthesis. Proteins placed by automatic annotation (unreviewed entries).

Other members. Genes: metK (lam_052, U6B3E0)
